Growth hormone synthesis, secretion and action - Lemur catta (Ring-tailed lemur)
KEGG pathway lcat04935
Organism: Lemur catta (Ring-tailed lemur) (Eukaryotes > Animals > Mammals > Primates)
Projected from a reference pathway through KEGG orthologs, so not all of it need apply to this organism.
Class: Organismal Systems > Endocrine system

## Interactions and regulation (reference wiring, genes placed by orthology)
- GHRH activates GHRHR.
- GHRHR activates 123622308 [GNAS]/123622310 [GNAS].
- 123622308 [GNAS]/123622310 [GNAS] activates ADCY1 group (ADCY1, ADCY2, ADCY3, ADCY4, ADCY5, ADCY6, ADCY7, ADCY8, ADCY9, ADCY10, 123632900 [ADCY10]).
- ADCY1 group activates 3',5'-Cyclic AMP.
- 3',5'-Cyclic AMP activates PRKACB/PRKACA.
- PRKACB/PRKACA activates CREB1 group (CREB1, ATF2, ATF4, CREB3L3, CREB3L4, CREB3L1, CREB3, CREB3L2, ATF6B, 123647634 [CREB5]) by phosphorylation.
- PRKACB/PRKACA indirectly activates CACNA1S group (CACNA1S, CACNA1C, CACNA1D, CACNA1F).
- CREB1 group induces expression of POU1F1 and FOS.
- FOS induces expression of 123621267 [GH].
- POU1F1 induces expression of 123621267 [GH].
- SST activates SSTR1 group (SSTR1, SSTR2, SSTR3, SSTR5).
- SSTR1 group activates GNAI2/GNAI3/GNAI1.
- GNAI2/GNAI3/GNAI1 inhibits ADCY1 group.
- GHRL activates GHSR.
- GHSR activates GNAQ/GNA11.
- GHSR binds MRAP2.
- GNAQ/GNA11 activates PLCB4 group (PLCB4, PLCB1, PLCB2, PLCB3).
- PLCB4 group activates Diacylglycerol and D-myo-Inositol 1,4,5-trisphosphate.
- Diacylglycerol activates PRKCA/PRKCB/PRKCG.
- D-myo-Inositol 1,4,5-trisphosphate activates ITPR1/ITPR2/ITPR3.
- Calcium cation activates PRKCA/PRKCB/PRKCG.
- PRKCA/PRKCB/PRKCG activates CACNA1S group.
- 123621267 [GH] activates GHR.
- GHR activates JAK2.
- JAK2 activates PLCG1/PLCG2, SHC1 group (SHC1, SHC2, SHC3, SHC4), STAT1 group (STAT1, STAT3, STAT5B, 123620959 [STAT5A]), IRS1 group (IRS1, IRS2, IRS4, 123631629 [IRS3]) and PTK2.
- PLCG1/PLCG2 activates Diacylglycerol and D-myo-Inositol 1,4,5-trisphosphate.
- SHC1 group activates GRB2.
- GRB2 activates SOS1/SOS2.
- SOS1/SOS2 activates HRAS/KRAS/NRAS.
- HRAS/KRAS/NRAS activates RAF1.
- RAF1 activates MAP2K1/MAP2K2 by phosphorylation.
- MAP2K1/MAP2K2 activates MAPK1/MAPK3 by phosphorylation.
- MAPK1/MAPK3 induces expression of IGF1, JUNB, SOCS1/SOCS2/SOCS3, IGFALS, FOS and IGFBP3.
- IRS1 group activates PIK3R2 group (PIK3R2, PIK3R1, PIK3CB, PIK3CA, PIK3CD, 123634187 [PIK3R1_2_3]).
- PIK3R2 group activates AKT2/AKT3/AKT1.
- AKT2/AKT3/AKT1 inhibits GSK3B.
- AKT2/AKT3/AKT1 indirectly activates MTOR.
- MTOR induces expression of IGF1, JUNB, SOCS1/SOCS2/SOCS3, IGFALS, FOS and IGFBP3.
- GSK3B represses expression of IGF1, JUNB, SOCS1/SOCS2/SOCS3, IGFALS, FOS and IGFBP3.
- STAT1 group induces expression of IGF1, JUNB, SOCS1/SOCS2/SOCS3, IGFALS, FOS and IGFBP3.
- PTK2 activates BCAR1 and CRK/CRKL.
- CRK/CRKL activates MAP3K1.
- MAP3K1 activates MAP2K3/MAP2K4/MAP2K6 by phosphorylation.
- MAP2K3/MAP2K4/MAP2K6 activates MAPK9/MAPK10/MAPK8 and MAPK14 group (MAPK14, MAPK13, MAPK12, MAPK11) by phosphorylation.
- BCAR1 activates MAP3K1.

## Genes
- PIK3CB (123629856): phosphatidylinositol 4,5-bisphosphate 3-kinase catalytic subunit beta isoform isoform X1 [K00922; EC 2.7.1.153]
- PIK3CA (123630278): phosphatidylinositol 4,5-bisphosphate 3-kinase catalytic subunit alpha isoform [K00922; EC 2.7.1.153]
- PIK3CD (123634506): phosphatidylinositol 4,5-bisphosphate 3-kinase catalytic subunit delta isoform [K00922; EC 2.7.1.153]
- PLCG1 (123622735): 1-phosphatidylinositol 4,5-bisphosphate phosphodiesterase gamma-1 isoform X1 [K01116; EC 3.1.4.11]
- 123634187: phosphatidylinositol 3-kinase regulatory subunit gamma [K02649]
- PIK3R2 (123639706): phosphatidylinositol 3-kinase regulatory subunit beta [K02649]
- PIK3R1 (123648578): phosphatidylinositol 3-kinase regulatory subunit alpha isoform X1 [K02649]
- PRKCA (123621118): protein kinase C alpha type isoform X1 [K02677; EC 2.7.11.13]
- HRAS (123642937): GTPase HRas isoform X1 [K02833]
- GSK3B (123630505): glycogen synthase kinase-3 beta isoform X1 [K03083; EC 2.7.11.26]
- SOS1 (123636823): son of sevenless homolog 1 isoform X1 [K03099]
- SOS2 (123649468): son of sevenless homolog 2 [K03099]
- SSTR1 (123640433): somatostatin receptor type 1 [K04217]
- SSTR2 (123620191): somatostatin receptor type 2 [K04218]
- SSTR3 (123639293): somatostatin receptor type 3 [K04219]
- SSTR5 (123631431): somatostatin receptor type 5 [K04221]
- GHSR (123641732): growth hormone secretagogue receptor type 1 [K04284]
- PRKACB (123635476): cAMP-dependent protein kinase catalytic subunit beta isoform X1 [K04345; EC 2.7.11.11]
- PRKACA (123637748): cAMP-dependent protein kinase catalytic subunit alpha isoform X1 [K04345; EC 2.7.11.11]
- GRB2 (123650792): growth factor receptor-bound protein 2 [K04364]
- RAF1 (123638125): RAF proto-oncogene serine/threonine-protein kinase isoform X1 [K04366; EC 2.7.11.1]
- MAP2K1 (123631625): dual specificity mitogen-activated protein kinase kinase 1 [K04368; EC 2.7.12.2]
- MAP2K2 (123633879): dual specificity mitogen-activated protein kinase kinase 2 [K04369; EC 2.7.12.2]
- MAPK1 (123626228): mitogen-activated protein kinase 1 [K04371; EC 2.7.11.24]
- MAPK3 (123632778): mitogen-activated protein kinase 3 isoform X1 [K04371; EC 2.7.11.24]
- ATF4 (123640339): cyclic AMP-dependent transcription factor ATF-4 [K04374]
- FOS (123646534): proto-oncogene c-Fos [K04379]
- MAP3K1 (123647994): mitogen-activated protein kinase kinase kinase 1 isoform X1 [K04416; EC 2.7.11.25]
- MAP2K4 (123621224): dual specificity mitogen-activated protein kinase kinase 4 isoform X1 [K04430; EC 2.7.12.2]
- MAP2K3 (123650554): dual specificity mitogen-activated protein kinase kinase 3 isoform X1 [K04432; EC 2.7.12.2]
- MAP2K6 (123650624): dual specificity mitogen-activated protein kinase kinase 6 [K04433; EC 2.7.12.2]
- CRK (123620702): adapter molecule crk isoform X1 [K04438]
- CRKL (123626242): crk-like protein isoform X1 [K04438]
- MAPK9 (123621799): mitogen-activated protein kinase 9 isoform X1 [K04440; EC 2.7.11.24]
- MAPK10 (123627295): mitogen-activated protein kinase 10 isoform X1 [K04440; EC 2.7.11.24]
- MAPK8 (123650465): mitogen-activated protein kinase 8 isoform X1 [K04440; EC 2.7.11.24]
- MAPK14 (123632869): mitogen-activated protein kinase 14 isoform X1 [K04441; EC 2.7.11.24]
- MAPK13 (123632871): mitogen-activated protein kinase 13 [K04441; EC 2.7.11.24]
- MAPK12 (123640770): mitogen-activated protein kinase 12 [K04441; EC 2.7.11.24]
- MAPK11 (123640771): mitogen-activated protein kinase 11 isoform X1 [K04441; EC 2.7.11.24]
- JAK2 (123646669): tyrosine-protein kinase JAK2 [K04447; EC 2.7.10.2]
- ATF2 (123643408): cyclic AMP-dependent transcription factor ATF-2 isoform X1 [K04450]
- AKT2 (123624322): RAC-beta serine/threonine-protein kinase isoform X1 [K04456; EC 2.7.11.1]
- AKT3 (123627566): RAC-gamma serine/threonine-protein kinase isoform X1 [K04456; EC 2.7.11.1]
- AKT1 (123643797): RAC-alpha serine/threonine-protein kinase [K04456; EC 2.7.11.1]
- CREBBP (123632318): CREB-binding protein isoform X1 [K04498; EC 2.3.1.48]
- EP300 (123640316): histone acetyltransferase p300 [K04498; EC 2.3.1.48]
- GHRHR (123646878): growth hormone-releasing hormone receptor [K04584]
- GNAI2 (123623249): guanine nucleotide-binding protein G(i) subunit alpha-2 [K04630]
- GNAI3 (123635002): guanine nucleotide-binding protein G(i) subunit alpha-3 [K04630]
- GNAI1 (123647150): guanine nucleotide-binding protein G(i) subunit alpha-1 [K04630]
- 123622308: neuroendocrine secretory protein 55-like [K04632]
- 123622310: guanine nucleotide-binding protein G(s) subunit alpha isoforms short isoform X1 [K04632]
- GNAQ (123646308): guanine nucleotide-binding protein G(q) subunit alpha [K04634]
- GNA11 (123633418): guanine nucleotide-binding protein subunit alpha-11 [K04635]
- STAT3 (123620960): signal transducer and activator of transcription 3 isoform X1 [K04692]
- SOCS1 (123632381): suppressor of cytokine signaling 1 [K04694]
- SOCS2 (123639443): suppressor of cytokine signaling 2 [K04695]
- SOCS3 (123620460): suppressor of cytokine signaling 3 [K04696]
- CACNA1C (123640189): voltage-dependent L-type calcium channel subunit alpha-1C isoform X1 [K04850]
- CACNA1D (123623167): voltage-dependent L-type calcium channel subunit alpha-1D [K04851]
- CACNA1F (123628833): voltage-dependent L-type calcium channel subunit alpha-1F isoform X1 [K04853]
- CACNA1S (123626819): voltage-dependent L-type calcium channel subunit alpha-1S [K04857]
- ITPR1 (123623574): inositol 1,4,5-trisphosphate receptor type 1 isoform X1 [K04958]
- ITPR2 (123639915): inositol 1,4,5-trisphosphate receptor type 2 isoform X1 [K04959]
- ITPR3 (123632820): inositol 1,4,5-trisphosphate receptor type 3 isoform X1 [K04960]
- GHR (123648039): growth hormone receptor [K05080]
- SST (123630376): somatostatin [K05237]
- GHRL (123623056): appetite-regulating hormone [K05254]
- GHRH (123622363): somatoliberin isoform X1 [K05260]
- 123621267: growth hormone [K05438]
- IGF1 (123639374): insulin-like growth factor I isoform X1 [K05459]
- PTK2 (123644599): focal adhesion kinase 1 isoform X1 [K05725; EC 2.7.10.2]
- BCAR1 (123625428): breast cancer anti-estrogen resistance protein 1 isoform X1 [K05726]
- PLCB4 (123622057): 1-phosphatidylinositol 4,5-bisphosphate phosphodiesterase beta-4 isoform X1 [K05858; EC 3.1.4.11]
- PLCB1 (123622065): 1-phosphatidylinositol 4,5-bisphosphate phosphodiesterase beta-1 isoform X1 [K05858; EC 3.1.4.11]
- PLCB2 (123624366): 1-phosphatidylinositol 4,5-bisphosphate phosphodiesterase beta-2 isoform X1 [K05858; EC 3.1.4.11]
- PLCB3 (123641430): 1-phosphatidylinositol 4,5-bisphosphate phosphodiesterase beta-3 isoform X1 [K05858; EC 3.1.4.11]
- PLCG2 (123625473): 1-phosphatidylinositol 4,5-bisphosphate phosphodiesterase gamma-2 [K05859; EC 3.1.4.11]
- CREB1 (123644073): cyclic AMP-responsive element-binding protein 1 isoform X1 [K05870]
- SHC1 (123634038): SHC-transforming protein 1 isoform X1 [K06279]
- IRS2 (123648877): insulin receptor substrate 2 [K07187]
- MTOR (123634479): serine/threonine-protein kinase mTOR [K07203; EC 2.7.11.1]
- KRAS (123639921): GTPase KRas [K07827]
- NRAS (123635081): GTPase NRas [K07828]
- ADCY1 (123647256): adenylate cyclase type 1 [K08041; EC 4.6.1.1]
- ADCY2 (123648063): adenylate cyclase type 2 [K08042; EC 4.6.1.1]
- ADCY3 (123636670): adenylate cyclase type 3 [K08043; EC 4.6.1.1]
- ADCY4 (123650680): adenylate cyclase type 4 isoform X1 [K08044; EC 4.6.1.1]
- ADCY5 (123630472): adenylate cyclase type 5 isoform X1 [K08045; EC 4.6.1.1]
- ADCY6 (123640442): adenylate cyclase type 6 isoform X1 [K08046; EC 4.6.1.1]
- ADCY7 (123625466): adenylate cyclase type 7 isoform X1 [K08047; EC 4.6.1.1]
- ADCY8 (123644339): adenylate cyclase type 8 isoform X1 [K08048; EC 4.6.1.1]
- ADCY9 (123632319): adenylate cyclase type 9 isoform X1 [K08049; EC 4.6.1.1]
- JUNB (123637232): transcription factor jun-B [K09028]
- 123647634: cyclic AMP-responsive element-binding protein 5 isoform X1 [K09047]
- CREB3L3 (123633885): cyclic AMP-responsive element-binding protein 3-like protein 3 isoform X1 [K09048]
- CREB3L4 (123634008): cyclic AMP-responsive element-binding protein 3-like protein 4 isoform X1 [K09048]
- CREB3L1 (123642645): cyclic AMP-responsive element-binding protein 3-like protein 1 isoform X1 [K09048]
- CREB3 (123646158): cyclic AMP-responsive element-binding protein 3 [K09048]
- CREB3L2 (123647675): cyclic AMP-responsive element-binding protein 3-like protein 2 isoform X1 [K09048]
- ATF6B (123631772): cyclic AMP-dependent transcription factor ATF-6 beta [K09049]
- POU1F1 (123642527): pituitary-specific positive transcription factor 1 isoform X1 [K09363]
- IGFBP3 (123647498): insulin-like growth factor-binding protein 3 [K10138]
- STAT1 (123643619): signal transducer and activator of transcription 1-alpha/beta [K11220]
- 123620959: signal transducer and activator of transcription 5A [K11223]
- STAT5B (123620957): signal transducer and activator of transcription 5B isoform X1 [K11224]
- 123632900: adenylate cyclase type 10-like isoform X1 [K11265; EC 4.6.1.1]
- ADCY10 (123634947): adenylate cyclase type 10 [K11265; EC 4.6.1.1]
- IRS1 (123643492): insulin receptor substrate 1 [K16172]
- IGFALS (123631457): insulin-like growth factor-binding protein complex acid labile subunit isoform X1 [K17256]
- 123631629: insulin receptor substrate 3 [K17445]
- IRS4 (123628131): insulin receptor substrate 4 [K17446]
- SHC2 (123632067): SHC-transforming protein 2 isoform X1 [K17447]
- SHC3 (123645857): SHC-transforming protein 3 [K17448]
- SHC4 (123622389): SHC-transforming protein 4 [K17449]
- PRKCB (123632490): protein kinase C beta type isoform X1 [K19662; EC 2.7.11.13]
- PRKCG (123624654): LOW QUALITY PROTEIN: protein kinase C gamma type [K19663; EC 2.7.11.13]
- MRAP2 (123632189): melanocortin-2 receptor accessory protein 2 [K25968]
